Organism: Pelecanoides urinatrix. Proteins placed by automatic annotation (unreviewed entries).

Sub-pathway: alpha-D-mannose 1-phosphate from D-fructose 6-phosphate
Step 1 of 2: mannose-6-phosphate isomerase (EC 5.3.1.8). Genes: Mpi (PELURI_R07367, A0A7L3CNI0)
  D-mannose 6-phosphate = D-fructose 6-phosphate [RHEA:12356]
Step 2 of 2: phosphomannomutase (EC 5.4.2.8). Genes: Pmm1 (PELURI_R06511, A0A7L3BVF4), Pmm2 (PELURI_R05296, A0A7L3CED5)
  alpha-D-mannose 1-phosphate = D-mannose 6-phosphate [RHEA:11140]

Not placed at a step:
Other members. Genes: Gmppba (PELURI_R14029, A0A7L3C5V9)

Pathway: GDP-alpha-D-mannose biosynthesis (nucleotide-sugar biosynthesis) in Pelecanoides urinatrix.
